Organism: Mus musculus (translated from human by orthology)

Regulation collected from pathway and interaction resources:
Mapk14 (Mitogen-activated protein kinase 14) inhibits [this gene product] [ACSN, CA1, Cui2007, HPRD, NetPath, PhosphoPoint, PhosphoSite, SIGNOR, Wang, iPTMnet; PMID 10747897, 11274345, 12697810, 12944472, 15649893, 16648474, 17255949, 20516082, 10788511, 11997522, 15304486, 10652349]
Ppp3ca (Protein phosphatase 3 catalytic subunit alpha) activates [this gene product] [DIP, ELM, HINT, IntAct, KEGG, KEGG-MEDICUS, LMPID, SIGNOR, Wang; PMID 23468591, 24954618, 10860980, 16407284, 17502104, 19285944, 27974827, 33961781, 14722106, 15276472, 21880741, 23015147]
Ppp3r1 (Calcineurin subunit B type 1) activates [this gene product] [CA1, ELM, HINT, HPRD, KEGG-MEDICUS, SPIKE; PMID 15364589, 8631904, 10860980, 16407284, 19285944, 27974827, 33961781, 16473827]
Ube2i (SUMO-conjugating enzyme UBC9) acts on [this gene product] [ACSN, Lit-BM-17; PMID 12820959, 15117942, 15340381, 15668399, 16307918, 18997815, 19218564, 20711444]
Csnk1a1 activates [this gene product] [ACSN, Cui2007, Wang; PMID 11980723, 15121840, 16511445, 21233202, 7641885]
Csnk1g1 (Casein kinase I isoform gamma-1) inhibits [this gene product] [ACSN, CA1, Cui2007, Wang; PMID 11980723, 15121840, 16511445, 21233202, 7641885]
Dyrk1a (Dual specificity tyrosine-phosphorylation-regulated kinase 1A) activates [this gene product] [ACSN, PhosphoSite, REACH, SIGNOR; PMID 11980723, 16511445, 19685005, 28235034]
Gsk3b (Glycogen synthase kinase-3 beta) inhibits [this gene product] [KEGG, NCI-PID, SIGNOR, Wang; PMID 12351631, 9072970, 18675800]
Mapk8 inhibits (majority of sources) or activates [this gene product] [ACSN, Cui2007, KEGG, PhosphoSite, Wang, iPTMnet; PMID 10978313, 11274345, 16648474]
Mapk9 (Mitogen-activated protein kinase 9) activates [this gene product] [ACSN, Cui2007, Wang; PMID 10978313, 11274345, 16648474]
Pim1 (Serine/threonine-protein kinase pim-1) activates [this gene product] [HPRD, PhosphoPoint, PhosphoSite, SIGNOR, Wang; PMID 11823475, 28235034, 31730483]
Prkaca (cAMP-dependent protein kinase catalytic subunit alpha) inhibits [this gene product] [ACSN, CA1, Cui2007, HPRD, KEGG, NCI-PID, PhosphoSite, SIGNOR, Wang, iPTMnet, phosphoELM; PMID 10611249, 12351631, 9072970]
Calm1 (Calmodulin-1) activates [this gene product] [NCI-PID, Wang; PMID 12021260, 12351631]
Dapp1 (Dual adapter for phosphotyrosine and 3-phosphotyrosine and 3-phosphoinositide) inhibits [this gene product] [NCI-PID, Wang; PMID 10770799, 11080163]
Ikbke (Inhibitor of nuclear factor kappa-B kinase subunit epsilon) activates [this gene product] [PhosphoSite, REACH, SIGNOR, Sparser; PMID 27346349, 31730483]
Jak3 activates [this gene product] [PhosphoSite, SIGNOR, iPTMnet; PMID 23263556, 24465763]
Ppp3cc activates [this gene product] [KEGG-MEDICUS, SIGNOR, Wang; PMID 11062529, 18676376]
Prkca inhibits [this gene product] [HPRD, PhosphoPoint, PhosphoSite, SIGNOR, iPTMnet, phosphoELM; PMID 12351631, 9072970]
Vav2 (Guanine nucleotide exchange factor VAV2) activates [this gene product] [NCI-PID, Wang; PMID 10770799, 11080163]
Csnk2a1 (Casein kinase II subunit alpha) activates [this gene product] [NCI-PID, Wang; PMID 10652349]
Gsk3a (Glycogen synthase kinase-3 alpha) inhibits [this gene product] [CA1, Cui2007, Wang; PMID 11063740]
Mapk3 (Mitogen-activated protein kinase 3) inhibits [this gene product] [PhosphoSite, SIGNOR, iPTMnet; PMID 10652349]
Myc (Myc proto-oncogene protein) inhibits [this gene product] [SPIKE; PMID 17093053]
Nfatc2 (Nuclear factor of activated T-cells, cytoplasmic 2) activates [this gene product] [NetPath, Wang; PMID 19915002]
Pim2 activates [this gene product] [SIGNOR; PMID 31730483]
Pim3 (Serine/threonine-protein kinase pim-3) activates [this gene product] [SIGNOR; PMID 31730483]
Ppp3cb (Serine/threonine-protein phosphatase 2B catalytic subunit beta isoform) activates [this gene product] [KEGG-MEDICUS, SIGNOR, Wang; PMID 11062529]
Prkacb (cAMP-dependent protein kinase catalytic subunit beta) inhibits [this gene product] [ACSN, Cui2007, Wang; PMID 10611249]
Prkcz (Protein kinase C zeta type) activates [this gene product] [NCI-PID, Wang; PMID 12021260]
Rcan1 (Calcipressin-1) inhibits [this gene product] [ACSN, Wang; PMID 19136967]
Rock2 acts on [this gene product] [PhosphoSite; PMID 28920922]
Ywhah (14-3-3 protein eta) inhibits [this gene product] [CA1, Cui2007, Wang; PMID 10611249]
Signalling regulators without a cited paper, each activates [this gene product]: Ccl12, Chp1, Chp2, Nfatc3, Tnfsf11 [Wang]; Ccn1, Ephb2, Hexim1, Mapk1, S1pr1, Tymp [KEGG]; Egfr, Igf1r [Cui2007, Wang]; Ppp3r2 [Cui2007, KEGG-MEDICUS, Wang]
Signalling regulators without a cited paper, each acts on [this gene product]: Prkx [HPRD, PhosphoSite, phosphoELM]
[this gene product] induces transcription of [this gene product] [ExTRI, TFactS; PMID 11423565, 16109714, 18156209, 19564342, 21262800, 21413932, 22457635, 22534504, 24039733]
Fos (Protein c-Fos) induces transcription of [this gene product] [ExTRI, KEGG, NTNU.Curated, PAZAR, DoRothEA confidence A; PMID 15073183, 23619911]
Foxp3 (Forkhead box protein P3) represses transcription of [this gene product] [ExTRI, GEREDB, HTRIdb, NTNU.Curated; PMID 19564342, 20554955]
Nfatc2 (Nuclear factor of activated T-cells, cytoplasmic 2) induces transcription of [this gene product] [ExTRI, TFactS; PMID 11786533, 19564342]
Ar (Androgen receptor) regulates transcription of [this gene product] [HTRIdb; PMID 20610535]
Lmo2 (Rhombotin-2) induces transcription of [this gene product] [TRRUST; PMID 22517897]
Myc (Myc proto-oncogene protein) regulates transcription of [this gene product] [HTRIdb; PMID 18414489]
Rela (Transcription factor p65) induces transcription of [this gene product] [ARACNe-GTEx, ExTRI, JASPAR, KEGG, DoRothEA confidence B; PMID 18710934]
Transcription factors without a cited paper, each regulates transcription of [this gene product]: Nfkb2 [ARACNe-GTEx, KEGG, DoRothEA confidence D]
Binding partners, no direction known: Cd274 [KEGG]; Cd40lg [KEGG]; Cdk4 [KEGG]; Ctso [KEGG]; Dsc1 [KEGG]; Egr1 [InnateDB, NetPath, Wang; PMID 12560487, 19915002]; Egr2 [KEGG]; Egr4 [InnateDB, Wang; PMID 12560487]; Gata3 [KEGG]; Gata4 [Cui2007, Wang]; Hif1a [KEGG]; Il12rb1 [KEGG]; Il17d [KEGG]; Il22 [KEGG]; Il22b [KEGG]; Il4r [KEGG]; Jun [IntAct, Wang; PMID 25609649]; Junb [Cui2007, Wang]; Maf [Cui2007, Wang]; Mef2c [Cui2007, Wang]; Mtco2 [KEGG]; Myh6 [KEGG]; Nkx2-5 [Cui2007, Wang]; Nppb [KEGG]; Rcn1 [KEGG]; Rgs2 [KEGG]; Scyl1 [KEGG]; Setd2 [KEGG]; Slc31a1 [KEGG]; Slc52a2 [KEGG]
Binding partners, no direction known: Spi1 [HPRD, NetPath; PMID 15304486]; Tbx21 [KEGG]; Terf1 [KEGG]; Tgif1 [KEGG]; Tifa [KEGG]; Trpc6 [KEGG]; Uggt1 [KEGG]

Target: Nfatc1
Identifier: B5B2N2